Organism: Trifolium pratense
Source: MapMan bin assignment (PLAZA 5.0)

Genes assigned to this bin (1):
- TPR.G18645

MapMan bin: External stimuli response > pathogen > pattern-triggered immunity (PTI) network > bacterial elicitor response > protein kinase (BSK1)
Identifier: 26.9.1.1.2
Parent bin: External stimuli response > pathogen > pattern-triggered immunity (PTI) network > bacterial elicitor response
